NAD metabolism in Citrobacter koseri FDAARGOS 164
Subsystem of AGORA2 Citrobacter koseri FDAARGOS 164, a genome-scale metabolic model of Citrobacter koseri FDAARGOS 164, version 2.01. It holds 18 reactions and 16 genes.

- L-aspartate + H2O + O2 => Hydrogen peroxide + Ammonium + Oxaloacetate in the cytosol. L-aspartate oxidase (EC 1.4.3.16), encoded by Citrobacter_koseri_FDAARGOS_164__.RAST.CDS.514. MetaNetX MNXR81763.
- L-aspartate + Fumarate => H+ + Iminoaspartate + Succinate in the cytosol. L-aspartate oxidase (EC 1.4.3.16), no gene assigned.
- Dihydroxyacetone phosphate + Iminoaspartate => 2 H2O + phosphate + quinolinate(2-) in the cytosol. quinolinate synthase (EC 4.1.99.-), encoded by Citrobacter_koseri_FDAARGOS_164__.RAST.CDS.3148. MetaNetX MNXR84092.
- 2 H+ + 5-Phospho-alpha-D-ribose 1-diphosphate + quinolinate(2-) => CO2 + Nicotinate D-ribonucleotide + Diphosphate in the cytosol. Nicotinate-Nucleotide Diphosphorylase (Carboxylating) (EC 2.4.2.19), encoded by Citrobacter_koseri_FDAARGOS_164__.RAST.CDS.2497. Rhea 12736; KEGG R03348; MetaNetX MNXR101980.
- ATP + H+ + Nicotinate D-ribonucleotide => Deamino-NAD+ + Diphosphate in the cytosol. Nicotinate-Nucleotide Adenylyltransferase (EC 2.7.7.1, 2.7.7.18), encoded by Citrobacter_koseri_FDAARGOS_164__.RAST.CDS.3054. Rhea 22863; KEGG R03005; MetaNetX MNXR101978.
- ATP + Deamino-NAD+ + Ammonium => AMP + H+ + NAD+ + Diphosphate in the cytosol. NAD synthase (nh3) (EC 6.3.1.5, 6.3.5.1), encoded by Citrobacter_koseri_FDAARGOS_164__.RAST.CDS.3666. Rhea 21191; KEGG R00189; MetaNetX MNXR101897.
- 5,6-Dimethylbenzimidazole + Nicotinate D-ribonucleotide => N1-(5-Phospho-alpha-D-ribosyl)-5,6-dimethylbenzimidazole + H+ + Nicotinate in the cytosol. Nicotinate-nucleotide dimethylbenzimidazole phosphoribosyltransferase (EC 2.4.2.21), encoded by Citrobacter_koseri_FDAARGOS_164__.RAST.CDS.4546. MetaNetX MNXR3837.
- H+ + Nicotinate + 5-Phospho-alpha-D-ribose 1-diphosphate => Nicotinate D-ribonucleotide + Diphosphate in the cytosol. NAPRTase (EC 2.4.2.11), encoded by Citrobacter_koseri_FDAARGOS_164__.RAST.CDS.3416. MetaNetX MNXR101910.
- H2O + Nicotinate D-ribonucleotide => Nicotinate D-ribonucleoside + phosphate in the cytosol. Nicotinate D-Ribonucleotide Phosphohydrolase (EC 3.1.3.-, 3.1.3.5), encoded by Citrobacter_koseri_FDAARGOS_164__.RAST.CDS.2916. Rhea 30938; KEGG R03346; MetaNetX MNXR102027.
- H+ + Nicotinate + alpha-D-Ribose 1-phosphate <=> Nicotinate D-ribonucleoside + phosphate in the cytosol. nucleotide phosphatase (EC 2.4.2.1), encoded by Citrobacter_koseri_FDAARGOS_164__.RAST.CDS.2370. MetaNetX MNXR3856.
- L-aspartate + O2 => Hydrogen peroxide + H+ + Iminoaspartate in the cytosol. L-aspartate oxidase (EC 1.4.3.16), encoded by Citrobacter_koseri_FDAARGOS_164__.RAST.CDS.514. MetaNetX MNXR81767.
- ATP + NAD+ => ADP + H+ + NADP+ in the cytosol. NAD Kinase (EC 2.7.1.23), encoded by Citrobacter_koseri_FDAARGOS_164__.RAST.CDS.550. Rhea 18632; KEGG R00104; MetaNetX MNXR101882.
- dTTP + NAD+ => dTDP + H+ + NADP+ in the cytosol. NAD kinase (dTTP) (EC 2.7.1.23), encoded by Citrobacter_koseri_FDAARGOS_164__.RAST.CDS.550. MetaNetX MNXR94325.
- ATP + H+ + NMN => NAD+ + Diphosphate in the cytosol. nicotinamide-nucleotide adenylyltransferase (EC 2.7.7.1, 2.7.7.18), encoded by Citrobacter_koseri_FDAARGOS_164__.RAST.CDS.2379. Rhea 21363; KEGG R00137; MetaNetX MNXR95841.
- ADP + H+ + NMN => ATP + N-Ribosylnicotinamide in the cytosol. NMN phosphatase (EC 3.1.3.2), encoded by Citrobacter_koseri_FDAARGOS_164__.RAST.CDS.2379. MetaNetX MNXR4644.
- phosphate + N-Ribosylnicotinamide <=> H+ + Nicotinamide + alpha-D-Ribose 1-phosphate in the cytosol. Purine-Nucleoside Phosphorylase (EC 2.4.2.-, 2.4.2.1), encoded by Citrobacter_koseri_FDAARGOS_164__.RAST.CDS.2370 or Citrobacter_koseri_FDAARGOS_164__.RAST.CDS.1704. KEGG R02294; MetaNetX MNXR103048.
- H2O + Nicotinamide => Nicotinate + Ammonium in the cytosol. nicotinamidase (EC 3.5.1.19), encoded by Citrobacter_koseri_FDAARGOS_164__.RAST.CDS.3640. MetaNetX MNXR83458.
- NAD+ + NADPH <=> NADH + NADP+ in the cytosol. NAD(P) transhydrogenase (B-specific) (EC 1.6.1.1), encoded by Citrobacter_koseri_FDAARGOS_164__.RAST.CDS.1882 or Citrobacter_koseri_FDAARGOS_164__.RAST.CDS.3799 or Citrobacter_koseri_FDAARGOS_164__.RAST.CDS.3800. MetaNetX MNXR3771.